Pathway: Glutathione metabolism - Sulfurisphaera ohwakuensis
KEGG pathway soh00480
Organism: Sulfurisphaera ohwakuensis (Prokaryotes > Archaea > Thermoproteota > Sulfurisphaera)
Derived from the reference map by orthology, which does not show that the pathway is active here.
Class: Metabolism > Metabolism of other amino acids

[Reactions]
- Glutathione => Cys-Gly + L-Glutamate. Glutathione + H2O <=> Cys-Gly + L-Glutamate (R00494, EC 3.4.19.13). Catalysed by gamma-glutamyltranspeptidase / glutathione hydrolase: D1869_12905.
- Glutathione + L-Amino acid => (5-L-Glutamyl)-L-amino acid + Cys-Gly. Glutathione + L-Amino acid <=> Cys-Gly + (5-L-Glutamyl)-L-amino acid (R01262, EC 2.3.2.2). Catalysed by gamma-glutamyltranspeptidase / glutathione hydrolase: D1869_12905.
- R-S-Glutathione => R-S-Cysteinylglycine + L-Glutamate. R-S-Glutathione + H2O <=> R-S-Cysteinylglycine + L-Glutamate (R03916, EC 2.3.2.2). Catalysed by gamma-glutamyltranspeptidase / glutathione hydrolase: D1869_12905.
- NADP+ => NADPH. Isocitrate + NADP+ <=> 2-Oxoglutarate + CO2 + NADPH + H+ (R00267, EC 1.1.1.42). Catalysed by isocitrate dehydrogenase: D1869_11850.
- Putrescine => Spermidine. S-Adenosylmethioninamine + Putrescine <=> 5'-Methylthioadenosine + Spermidine (R01920, EC 2.5.1.16). Catalysed by spermidine synthase: speE (D1869_01355).
- Cadaverine => Aminopropylcadaverine. S-Adenosylmethioninamine + Cadaverine <=> 5'-Methylthioadenosine + Aminopropylcadaverine (R08359, EC 2.5.1.16). Catalysed by spermidine synthase: speE.
